Organism: Halcyon senegalensis. Proteins placed by automatic annotation (unreviewed entries).

Other members. Genes: Papss2 (HALSEN_R14046, A0A851YDF5), Papss1 (HALSEN_R09586, A0A851YLN4)

Pathway: sulfate assimilation (sulfur metabolism) in Halcyon senegalensis.
